Glutathione metabolism in Pannonibacter indicus

Class: Sulfur metabolism. Proteins placed by automatic annotation (unreviewed entries).

Member: gamma-glutamyltransferase (EC 2.3.2.2); glutathione gamma-glutamate hydrolase (EC 3.4.19.13). Genes: Ga0061067_103213 (A0A0K6HU39)
  an N-terminal (5-L-glutamyl)-[peptide] + an alpha-amino acid = 5-L-glutamyl amino acid + an N-terminal L-alpha-aminoacyl-[peptide] [RHEA:23904]
  an S-substituted glutathione + H2O = an S-substituted L-cysteinylglycine + L-glutamate [RHEA:59468]
  glutathione + H2O = L-cysteinylglycine + L-glutamate [RHEA:28807]
Member: glutathione gamma-glutamate hydrolase (EC 3.4.19.13); gamma-glutamyltransferase (EC 2.3.2.2). Genes: Ga0061067_106176 (A0A0K6I1E1)
  an S-substituted glutathione + H2O = an S-substituted L-cysteinylglycine + L-glutamate [RHEA:59468]
  an N-terminal (5-L-glutamyl)-[peptide] + an alpha-amino acid = 5-L-glutamyl amino acid + an N-terminal L-alpha-aminoacyl-[peptide] [RHEA:23904]
  glutathione + H2O = L-cysteinylglycine + L-glutamate [RHEA:28807]
